Organism: Coffea canephora

Inferred computationally, by protein orthology, from the curated rice pathway; names of forms and residue numbers follow that pathway's proteins.

Steps (the source gives no order):

Reaction 1: Localization of CP1
Outputs: Homologues of CP1
Location: extracellular region
Where:
  Homologues of CP1 = any of GSCOC_T00014474001, GSCOC_T00034889001

Reaction 2: Localization of DEX1
Outputs: GSCOC_T00023399001
Location: endoplasmic reticulum membrane

Reaction 3: Localization of DPW
Outputs: GSCOC_T00040586001
Location: plastid

Genes (4): GSCOC_T00014474001, GSCOC_T00023399001, GSCOC_T00034889001, GSCOC_T00040586001

Pathway: Anther and pollen development
Plant Reactome R-CCN-8986768; GO: anther development (GO:0048653)

Parent pathway: Reproductive structure development